Glycolysis in Phocaeicola sartorii

Class: Carbohydrate degradation. Proteins placed by automatic annotation (unreviewed entries).

Sub-pathway: D-glyceraldehyde 3-phosphate and glycerone phosphate from D-glucose
Step 2 of 4: glucose-6-phosphate isomerase (EC 5.3.1.9). Genes: pgi (C802_01289, R9I9A5)
  alpha-D-glucose 6-phosphate = beta-D-fructose 6-phosphate [RHEA:11816]
Step 3 of 4: diphosphate--fructose-6-phosphate 1-phosphotransferase (EC 2.7.1.90). Genes: pfp (C802_02508, R9I6M7)
  beta-D-fructose 6-phosphate + diphosphate = beta-D-fructose 1,6-bisphosphate + phosphate + H(+) [RHEA:13613]
Step 3 of 4: 6-phosphofructokinase (EC 2.7.1.11). Genes: pfkA (C802_00170, R9ID66), pfkA (C802_02832, R9IEC9)
  beta-D-fructose 6-phosphate + ATP = beta-D-fructose 1,6-bisphosphate + ADP + H(+) [RHEA:16109]

Sub-pathway: D-glyceraldehyde 3-phosphate from glycerone phosphate
Step 1 of 1: triose-phosphate isomerase (EC 5.3.1.1). Genes: tpiA (C802_01068, R9IC03)
  D-glyceraldehyde 3-phosphate = dihydroxyacetone phosphate [RHEA:18585]

Sub-pathway: pyruvate from D-glyceraldehyde 3-phosphate
Step 2 of 5: phosphoglycerate kinase (EC 2.7.2.3). Genes: pgk (C802_01236, R9I919)
  (2R)-3-phosphoglycerate + ATP = (2R)-3-phospho-glyceroyl phosphate + ADP [RHEA:14801]
Step 3 of 5: phosphoglycerate mutase (2,3-diphosphoglycerate-dependent) (EC 5.4.2.11); phosphoglycerate mutase (2,3-diphosphoglycerate-independent) (EC 5.4.2.12). Genes: gpmA (C802_03822, R9I7J8), gpmI (C802_00687, R9IAZ4)
  (2R)-2-phosphoglycerate = (2R)-3-phosphoglycerate [RHEA:15901]
Step 4 of 5: phosphopyruvate hydratase (EC 4.2.1.11). Genes: eno (C802_01518, R9I9X0)
  (2R)-2-phosphoglycerate = phosphoenolpyruvate + H2O [RHEA:10164]
Step 5 of 5: pyruvate kinase (EC 2.7.1.40). Genes: C802_02999 (R9I4W9)
  pyruvate + ATP = phosphoenolpyruvate + ADP + H(+) [RHEA:18157]
